L-methionine biosynthesis via salvage pathway in Temnothorax curvispinosus

Class: Amino-acid biosynthesis. Proteins placed by automatic annotation (unreviewed entries).

Sub-pathway: S-methyl-5-thio-alpha-D-ribose 1-phosphate from S-methyl-5'-thioadenosine (phosphorylase route)
Step 1 of 1: S-methyl-5'-thioadenosine phosphorylase (EC 2.4.2.28). Genes: LOC112457703 (A0A6J1Q3B3)
  S-methyl-5'-thioadenosine + phosphate = 5-(methylsulfanyl)-alpha-D-ribose 1-phosphate + adenine [RHEA:11852]

Sub-pathway: L-methionine from S-methyl-5-thio-alpha-D-ribose 1-phosphate
Step 1 of 6: S-methyl-5-thioribose-1-phosphate isomerase (EC 5.3.1.23). Genes: LOC112457839 (A0A6J1Q5F0)
  5-(methylsulfanyl)-alpha-D-ribose 1-phosphate = 5-(methylsulfanyl)-D-ribulose 1-phosphate [RHEA:19989]
Step 2 of 6: methylthioribulose 1-phosphate dehydratase (EC 4.2.1.109). Genes: LOC112466633 (A0A6J1RCU5)
  5-(methylsulfanyl)-D-ribulose 1-phosphate = 5-methylsulfanyl-2,3-dioxopentyl phosphate + H2O [RHEA:15549]
Step 5 of 6: acireductone dioxygenase (Fe(2+)-requiring) (EC 1.13.11.54); acireductone dioxygenase (Ni(2+)-requiring) (EC 1.13.11.53). Genes: LOC112458629 (A0A6J1Q9W1)
  1,2-dihydroxy-5-(methylsulfanyl)pent-1-en-3-one + O2 = 4-methylsulfanyl-2-oxobutanoate + formate + 2 H(+) [RHEA:24504]
  1,2-dihydroxy-5-(methylsulfanyl)pent-1-en-3-one + O2 = 3-(methylsulfanyl)propanoate + CO + formate + 2 H(+) [RHEA:14161]
